A KEGG organism pathway
Organism: Campylobacter jejuni subsp. jejuni NCTC 11168 = ATCC 700819 (Prokaryotes > Bacteria > Campylobacterota > Campylobacter)
Projected from a reference pathway through KEGG orthologs, so not all of it need apply to this organism.

Reactions:
* L-Tyrosine => L-Tyrosyl-tRNA(Tyr). ATP + L-Tyrosine + tRNA(Tyr) <=> AMP + Diphosphate + L-Tyrosyl-tRNA(Tyr) (R02918, EC 6.1.1.1). Catalysed by tyrosyl-tRNA synthetase: tyrS (Cj1271c).
* L-Alanine => L-Alanyl-tRNA. ATP + L-Alanine + tRNA(Ala) <=> AMP + Diphosphate + L-Alanyl-tRNA (R03038, EC 6.1.1.7). Catalysed by alanyl-tRNA synthetase: alaS (Cj0506).
* L-Arginine => L-Arginyl-tRNA(Arg). ATP + L-Arginine + tRNA(Arg) <=> AMP + Diphosphate + L-Arginyl-tRNA(Arg) (R03646, EC 6.1.1.19). Catalysed by arginyl-tRNA synthetase: argS (Cj1175c).
* L-Asparaginyl-tRNA(Asn) => L-Aspartyl-tRNA(Asn). L-Asparaginyl-tRNA(Asn) + L-Glutamate + Orthophosphate + ADP <=> L-Aspartyl-tRNA(Asn) + L-Glutamine + ATP + H2O (R04212, EC 6.3.5.6). Catalysed by aspartyl-tRNA(Asn)/glutamyl-tRNA(Gln) amidotransferase subunit A: gatA (Cj1059c); aspartyl-tRNA(Asn)/glutamyl-tRNA(Gln) amidotransferase subunit B: gatB (Cj1197c); aspartyl-tRNA(Asn)/glutamyl-tRNA(Gln) amidotransferase subunit C: gatC (Cj0398).
* L-Cysteine => L-Cysteinyl-tRNA(Cys). ATP + L-Cysteine + tRNA(Cys) <=> AMP + Diphosphate + L-Cysteinyl-tRNA(Cys) (R03650, EC 6.1.1.16). Catalysed by cysteinyl-tRNA synthetase: cysS (Cj0802).
* Glutaminyl-tRNA => L-Glutamyl-tRNA(Gln). Glutaminyl-tRNA + L-Glutamate + Orthophosphate + ADP <=> L-Glutamyl-tRNA(Gln) + L-Glutamine + ATP + H2O (R03905, EC 6.3.5.7). Catalysed by aspartyl-tRNA(Asn)/glutamyl-tRNA(Gln) amidotransferase subunit A: gatA; aspartyl-tRNA(Asn)/glutamyl-tRNA(Gln) amidotransferase subunit B: gatB; aspartyl-tRNA(Asn)/glutamyl-tRNA(Gln) amidotransferase subunit C: gatC.
* Glycine => Glycyl-tRNA(Gly). ATP + Glycine + tRNA(Gly) <=> AMP + Diphosphate + Glycyl-tRNA(Gly) (R03654, EC 6.1.1.14). Catalysed by glycyl-tRNA synthetase alpha chain: glyQ (Cj0704); glycyl-tRNA synthetase beta chain: glyS (Cj1234).
* L-Histidine => L-Histidyl-tRNA(His). ATP + L-Histidine + tRNA(His) <=> AMP + Diphosphate + L-Histidyl-tRNA(His) (R03655, EC 6.1.1.21). Catalysed by histidyl-tRNA synthetase: hisS (Cj0765c).
* L-Isoleucine => L-Isoleucyl-tRNA(Ile). ATP + L-Isoleucine + tRNA(Ile) <=> AMP + Diphosphate + L-Isoleucyl-tRNA(Ile) (R03656, EC 6.1.1.5). Catalysed by isoleucyl-tRNA synthetase: ileS (Cj1061c).
* L-Leucine => L-Leucyl-tRNA. ATP + L-Leucine + tRNA(Leu) <=> AMP + Diphosphate + L-Leucyl-tRNA (R03657, EC 6.1.1.4). Catalysed by leucyl-tRNA synthetase: leuS (Cj1091c).
* L-Lysine => L-Lysyl-tRNA. ATP + L-Lysine + tRNA(Lys) <=> AMP + Diphosphate + L-Lysyl-tRNA (R03658, EC 6.1.1.6). Catalysed by lysyl-tRNA synthetase, class II: lysS (Cj0401).
* L-Methionine => L-Methionyl-tRNA. ATP + L-Methionine + tRNA(Met) <=> AMP + Diphosphate + L-Methionyl-tRNA (R03659, EC 6.1.1.10). Catalysed by methionyl-tRNA synthetase: metG (Cj0838c).
* L-Methionyl-tRNA + 10-Formyltetrahydrofolate <=> Tetrahydrofolate + N-Formylmethionyl-tRNA (R03940, EC 2.1.2.9). Catalysed by methionyl-tRNA formyltransferase: fmt (Cj0098).
* L-Phenylalanine => L-Phenylalanyl-tRNA(Phe). ATP + L-Phenylalanine + tRNA(Phe) <=> AMP + Diphosphate + L-Phenylalanyl-tRNA(Phe) (R03660, EC 6.1.1.20). Catalysed by phenylalanyl-tRNA synthetase alpha chain: pheS (Cj0897c); phenylalanyl-tRNA synthetase beta chain: pheT (Cj0896c).
* L-Proline => L-Prolyl-tRNA(Pro). ATP + L-Proline + tRNA(Pro) <=> AMP + Diphosphate + L-Prolyl-tRNA(Pro) (R03661, EC 6.1.1.15). Catalysed by prolyl-tRNA synthetase: proS (Cj0543).
* L-Serine => L-Seryl-tRNA(Ser). ATP + L-Serine + tRNA(Ser) <=> AMP + Diphosphate + L-Seryl-tRNA(Ser) (R03662, EC 6.1.1.11). Catalysed by seryl-tRNA synthetase: serS (Cj0389).
* L-Threonine => L-Threonyl-tRNA(Thr). ATP + L-Threonine + tRNA(Thr) <=> AMP + Diphosphate + L-Threonyl-tRNA(Thr) (R03663, EC 6.1.1.3). Catalysed by threonyl-tRNA synthetase: thrS (Cj0206).
* L-Tryptophan => L-Tryptophanyl-tRNA(Trp). ATP + L-Tryptophan + tRNA(Trp) <=> AMP + Diphosphate + L-Tryptophanyl-tRNA(Trp) (R03664, EC 6.1.1.2). Catalysed by tryptophanyl-tRNA synthetase: trpS (Cj0388).
* L-Valine => L-Valyl-tRNA(Val). ATP + L-Valine + tRNA(Val) <=> AMP + Diphosphate + L-Valyl-tRNA(Val) (R03665, EC 6.1.1.9). Catalysed by valyl-tRNA synthetase: valS (Cj0775c).
* L-Aspartate => L-Aspartyl-tRNA(Asp). tRNA(Asp) + L-Aspartate + ATP <=> L-Aspartyl-tRNA(Asp) + Diphosphate + AMP (R05577, EC 6.1.1.12). Catalysed by aspartyl-tRNA synthetase: aspS (Cj0640c).
* L-Glutamate => L-Glutamyl-tRNA(Glu). tRNA(Glu) + L-Glutamate + ATP <=> L-Glutamyl-tRNA(Glu) + Diphosphate + AMP (R05578, EC 6.1.1.17). Catalysed by glutamyl-tRNA synthetase: gltX (Cj0845c), gltX (Cj1288c).
* L-Serine => L-Seryl-tRNA(Sec). ATP + L-Serine + tRNA(Sec) <=> AMP + Diphosphate + L-Seryl-tRNA(Sec) (R08218, EC 6.1.1.11). Catalysed by seryl-tRNA synthetase: serS.
* L-Seryl-tRNA(Sec) => L-Selenocysteinyl-tRNA(Sec). L-Seryl-tRNA(Sec) + Selenophosphoric acid <=> L-Selenocysteinyl-tRNA(Sec) + Orthophosphate (R08219, EC 2.9.1.1). Catalysed by L-seryl-tRNA(Ser) seleniumtransferase: selA (Cj1378).

Other genes on the map:
* tRNAAla (Cjp01): tRNA-Ala [K14218]
* tRNAAla (Cjp14): tRNA-Ala [K14218]
* tRNAAla (Cjp04): tRNA-Ala [K14218]
* tRNAAla (Cjp35): tRNA-Ala [K14218]
* tRNAArg (Cjp21): tRNA-Arg [K14219]
* tRNAArg (Cjt3): tRNA-Arg [K14219]
* tRNAArg (Cjt4): tRNA-Arg [K14219]
* tRNAArg (Cjp10): tRNA-Arg [K14219]
* tRNAAsn (Cjp22): tRNA-Asn [K14220]
* tRNAAsp (Cjt02): tRNA-Asp [K14221]
* tRNAAsp (Cjt2): tRNA-Asp [K14221]
* tRNACys (Cjp29): tRNA-Cys [K14222]
* tRNAGln (Cjp13): tRNA-Gln [K14223]
* tRNAGlu (Cjp03): tRNA-Glu [K14224]
* tRNAGly (Cjp08): tRNA-Gly [K14225]
* tRNAGly (Cjp17): tRNA-Gly [K14225]
* tRNAGly (Cjp27): tRNA-Gly [K14225]
* tRNAHis (Cjp32): tRNA-His [K14226]
* tRNAIle (Cjp02): tRNA-Ile [K14227]
* tRNAIle (Cjp05): tRNA-Ile [K14227]
* tRNAIle (Cjp15): tRNA-Ile [K14227]
* tRNALeu (Cjp28): tRNA-Leu [K14228]
* tRNALeu (Cjt05): tRNA-Leu [K14228]
* tRNALeu (Cjp16): tRNA-Leu [K14228]
* tRNALeu (Cjt01): tRNA-Leu [K14228]
* tRNALys (Cjp20): tRNA-Lys [K14229]
* tRNALys (Cjt04): tRNA-Lys [K14229]
* tRNAMet (Cjp34): tRNA-Met [K14230]
* tRNAMet (Cjp23): tRNA-Met [K14230]
* tRNAMet (Cjp12): tRNA-Met [K14230]
* tRNAPhe (Cjp24): tRNA-Phe [K14231]
* tRNAPro (Cjp33): tRNA-Pro [K14232]
* tRNASer (Cjp25): tRNA-Ser [K14233]
* tRNASer (Cjt06): tRNA-Ser [K14233]
* tRNASer (Cjp30): tRNA-Ser [K14233]
* tRNAThr (Cjp06): tRNA-Thr [K14234]
* tRNAThr (Cjt1): tRNA-Thr [K14234]
* tRNATrp (Cjp09): tRNA-Trp [K14235]
* tRNATyr (Cjp07): tRNA-Tyr [K14236]
* tRNAVal (Cjp36): tRNA-Val [K14237]
* tRNAVal (Cjp19): tRNA-Val [K14237]
* tRNAVal (Cjt03): tRNA-Val [K14237]
* tRNASeC (Cjp26): tRNA-Sec [K14238]

Compounds on the reference map, across all species:
L-Glutamate; Glycine; L-Alanine; L-Lysine; L-Aspartate; L-Arginine; L-Glutamine; L-Serine; L-Methionine; L-Tryptophan; L-Phenylalanine; L-Tyrosine; L-Cysteine; Tetrahydrofolate; L-Leucine; L-Histidine; L-Proline; L-Asparagine; L-Valine; L-Threonine; 10-Formyltetrahydrofolate; L-Isoleucine; L-Alanyl-tRNA; O-Phospho-L-serine; L-Lysyl-tRNA; L-Leucyl-tRNA; L-Arginyl-tRNA(Arg); Glutaminyl-tRNA; Glycyl-tRNA(Gly); L-Methionyl-tRNA; L-Seryl-tRNA(Ser); L-Valyl-tRNA(Val); L-Prolyl-tRNA(Pro); L-Tyrosyl-tRNA(Tyr); L-Aspartyl-tRNA(Asp); L-Glutamyl-tRNA(Glu); L-Histidyl-tRNA(His); L-Threonyl-tRNA(Thr); L-Cysteinyl-tRNA(Cys); L-Isoleucyl-tRNA(Ile); N-Formylmethionyl-tRNA; L-Asparaginyl-tRNA(Asn); L-Phenylalanyl-tRNA(Phe); L-Tryptophanyl-tRNA(Trp); L-Glutamyl-tRNA(Gln); L-Aspartyl-tRNA(Asn); L-Seryl-tRNA(Sec); L-Selenocysteinyl-tRNA(Sec); L-Pyrrolysine; O-Phosphoseryl-tRNA(Sec); O-Phosphoseryl-tRNA(Cys); L-Pyrrolysyl-tRNA(Pyl)

This pathway is Aminoacyl-tRNA biosynthesis - Campylobacter jejuni subsp. jejuni NCTC 11168 = ATCC 700819.
KEGG pathway cje00970
Class: Genetic Information Processing > Translation

Related pathways:
* Alanine, aspartate and glutamate metabolism; Glycine, serine and threonine metabolism; Cysteine and methionine metabolism; Valine, leucine and isoleucine biosynthesis; Lysine biosynthesis; Arginine and proline metabolism; Histidine metabolism; Tryptophan metabolism; Phenylalanine, tyrosine and tryptophan biosynthesis
